# Arginine biosynthesis - Candidatus Kinetoplastidibacterium galati
KEGG pathway kga00220
Organism: Candidatus Kinetoplastidibacterium galati (Prokaryotes > Bacteria > Betaproteobacteria > Kinetoplastidibacterium)
The steps and any description are KEGG's general ones. This genome's genes are matched to them by orthology.
Class: Metabolism > Amino acid metabolism

## Ornithine biosynthesis, glutamate => ornithine (module M00028, complete in this genome)
1. L-Glutamate => N-Acetyl-L-glutamate. Acetyl-CoA + L-Glutamate <=> CoA + N-Acetyl-L-glutamate (R00259, EC 2.3.1.1). Catalysed by glutamate N-acetyltransferase / amino-acid N-acetyltransferase: ST1E_0312; amino-acid N-acetyltransferase: ST1E_0469.
2. N-Acetyl-L-glutamate => N-Acetyl-L-glutamate 5-phosphate. ATP + N-Acetyl-L-glutamate <=> ADP + N-Acetyl-L-glutamate 5-phosphate (R02649, EC 2.7.2.8). Catalysed by acetylglutamate kinase: ST1E_0099.
3. N-Acetyl-L-glutamate 5-phosphate => N-Acetyl-L-glutamate 5-semialdehyde. N-Acetyl-L-glutamate 5-semialdehyde + Orthophosphate + NADP+ <=> N-Acetyl-L-glutamate 5-phosphate + NADPH + H+ (R03443, EC 1.2.1.38). Catalysed by N-acetyl-gamma-glutamyl-phosphate reductase: ST1E_0034.
4. N-Acetyl-L-glutamate 5-semialdehyde => N-Acetylornithine. N-Acetylornithine + 2-Oxoglutarate <=> N-Acetyl-L-glutamate 5-semialdehyde + L-Glutamate (R02283, EC 2.6.1.11). Catalysed by acetylornithine/N-succinyldiaminopimelate aminotransferase: ST1E_0233.
5. N-Acetylornithine <=> L-Ornithine. N-Acetylornithine + L-Glutamate <=> L-Ornithine + N-Acetyl-L-glutamate (R02282, EC 2.3.1.35). Catalysed by glutamate N-acetyltransferase / amino-acid N-acetyltransferase: ST1E_0312.

## Further reactions
* L-Glutamine => Carbamoyl phosphate. 2 ATP + L-Glutamine + HCO3- + H2O <=> 2 ADP + Orthophosphate + L-Glutamate + Carbamoyl phosphate (R00575, EC 6.3.5.5). Catalysed by carbamoyl-phosphate synthase large subunit: ST1E_0411; carbamoyl-phosphate synthase small subunit: ST1E_0409.
* Carbamoyl phosphate => L-Citrulline. Carbamoyl phosphate + L-Ornithine <=> Orthophosphate + L-Citrulline (R01398, EC 2.1.3.3). Catalysed by ornithine carbamoyltransferase: ST1E_0676.
* L-Glutamine => Ammonia. L-Glutamine + H2O <=> L-Glutamate + Ammonia (R00256, EC 6.3.5.5). Catalysed by carbamoyl-phosphate synthase large subunit: ST1E_0411; carbamoyl-phosphate synthase small subunit: ST1E_0409.

## Modules complete in this genome
* Ornithine biosynthesis, glutamate => ornithine (M00028)
